Organism: Caenorhabditis briggsae. Proteins placed by automatic annotation (unreviewed entries).

Sub-pathway: S-adenosyl-L-methionine from L-methionine
Step 1 of 1: methionine adenosyltransferase (EC 2.5.1.6). Genes: sams-1 (CBG15526, A8XM58), sams-3 (CBG19843, A8XWK5), CBG19844 (E3CU74)
  L-methionine + ATP + H2O = S-adenosyl-L-methionine + phosphate + diphosphate [RHEA:21080]

Pathway: S-adenosyl-L-methionine biosynthesis (amino-acid biosynthesis) in Caenorhabditis briggsae.
